One subsystem of EMBL GEMs Brucella melitensis bv 1 str 16M, a genome-scale metabolic model of Brucella melitensis bv 1 str 16M: 59 reactions and 73 genes.
The model file names no subsystems; reactions are grouped by the subsystem or pathway that their identifiers have in BiGG, VMH, KEGG or MetaCyc, so a group may be only a fragment of its pathway.

- H+ [extracellular space] + 2-Phosphoglycolate [extracellular space] <-> 2-Phosphoglycolate [cytosol] + H+ [cytosol]. 2 Phosphoglycolate transport inout via proton symport, no gene assigned.
- L Arabinitol [extracellular space] <-> L Arabinitol [cytosol]. L arabinitol transport via passive diffusion, no gene assigned.
- N-Acetyl-D-mannosamine [extracellular space] + H+ [extracellular space] -> N-Acetyl-D-mannosamine [cytosol] + H+ [cytosol]. N acetyl D mannosamine proton symport, no gene assigned.
- ATP [cytosol] + H2O [cytosol] + L-Alanine [extracellular space] -> ADP [cytosol] + L-Alanine [cytosol] + H+ [cytosol] + Phosphate [cytosol]. L-alanine transport via ABC system, encoded by WP_002966212.1 and WP_002971304.1 and WP_004681099.1 and WP_004681102.1 and WP_004682349.1.
- L-Arabinose [extracellular space] + H+ [extracellular space] <-> L-Arabinose [cytosol] + H+ [cytosol]. L-arabinose transport via proton symport, encoded by WP_002963966.1.
- Cadmium [cytosol] + H+ [extracellular space] + Potassium [extracellular space] -> H+ [cytosol] + Potassium [cytosol] + Cadmium [extracellular space]. Cadminum transport out via antiport, encoded by WP_004686567.1.
- ATP [cytosol] + H2O [cytosol] + Choline [extracellular space] -> ADP [cytosol] + Choline [cytosol] + H+ [cytosol] + Phosphate [cytosol]. Choline transport via ABC system, encoded by WP_002969733.1 and WP_002971682.1 and WP_004684707.1 and WP_004684708.1.
- ATP [cytosol] + H2O [cytosol] + Choline sulfate [extracellular space] -> ADP [cytosol] + H+ [cytosol] + Phosphate [cytosol] + Choline sulfate [cytosol]. Choline sulfate transport in via ABC system, no gene assigned.
- Citrate [extracellular space] + H+ [extracellular space] + Nickel [extracellular space] -> Citrate [cytosol] + H+ [cytosol] + Nickel [cytosol]. Citrate transport in via Ni complex, no gene assigned.
- H+ [extracellular space] + Chromate [cytosol] -> H+ [cytosol] + Chromate [extracellular space]. Chromate transport out via proton antiport, no gene assigned.
- ATP [cytosol] + Cu2+ [cytosol] + H2O [cytosol] -> ADP [cytosol] + H+ [cytosol] + Phosphate [cytosol] + Cu2+ [extracellular space]. Copper export via ATPase (EC 3.6.3.4), encoded by WP_004684705.1.
- H+ [extracellular space] + Diacetyl [cytosol] -> H+ [cytosol] + Diacetyl [extracellular space]. Diacetyl transport out via proton antiport, no gene assigned.
- D-Alanine [extracellular space] + H+ [extracellular space] <-> D-Alanine [cytosol] + H+ [cytosol]. D-alanine transport via proton symport, encoded by WP_002966144.1 or WP_002966523.1.
- ATP [cytosol] + H2O [cytosol] + Cys-Gly [extracellular space] -> ADP [cytosol] + Cys-Gly [cytosol] + H+ [cytosol] + Phosphate [cytosol]. Dipeptide transport via ABC system  cgly, encoded by WP_002965578.1 and WP_004682530.1 and WP_004684595.1 and WP_004684596.1.
- H+ [extracellular space] + D-Serine [extracellular space] <-> H+ [cytosol] + D-Serine [cytosol]. D-serine transport via proton symport, encoded by WP_002966523.1.
- ATP [cytosol] + H2O [cytosol] + Fe2+ [extracellular space] -> ADP [cytosol] + Fe2+ [cytosol] + H+ [cytosol] + Phosphate [cytosol]. Iron (II) transport via ABC system, encoded by WP_002964923.1.
- Phosphoenolpyruvate [cytosol] + D-Fructose [extracellular space] -> D-Fructose 1-phosphate [cytosol] + Pyruvate [cytosol]. D-fructose transport via PEP:Pyr PTS, encoded by WP_002965161.1 and WP_002965409.1 and WP_004685205.1.
- D-Galactonate [extracellular space] + H+ [extracellular space] <-> D-Galactonate [cytosol] + H+ [cytosol]. D-galactonate transport via proton symport, reversible, no gene assigned.
- D-Galactose [extracellular space] + H+ [extracellular space] -> D-Galactose [cytosol] + H+ [cytosol]. D galactose transport in via proton symport, encoded by WP_011005795.1.
- D-Galacturonate [extracellular space] + H+ [extracellular space] <-> D-Galacturonate [cytosol] + H+ [cytosol]. D-galacturonate transport via proton symport, reversible, encoded by WP_002971902.1.
- ATP [cytosol] + H2O [cytosol] + D-Glucose [extracellular space] -> ADP [cytosol] + D-Glucose [cytosol] + H+ [cytosol] + Phosphate [cytosol]. D-glucose transport via ABC system (EC 3.6.3.17), encoded by WP_004681627.1 and WP_004681937.1 and WP_004686758.1.
- D-Gluconate [extracellular space] + H+ [extracellular space] <-> D-Gluconate [cytosol] + H+ [cytosol]. D-gluconate transport via proton symport, reversible, no gene assigned.
- D-Glucuronate [extracellular space] + H+ [extracellular space] <-> D-Glucuronate [cytosol] + H+ [cytosol]. D-glucuronate transport via proton symport, reversible, encoded by WP_002971902.1.
- ATP [cytosol] + H2O [cytosol] + L-Glutamine [extracellular space] -> ADP [cytosol] + L-Glutamine [cytosol] + H+ [cytosol] + Phosphate [cytosol]. L-glutamine transport via ABC system (EC 3.6.3.21), encoded by WP_004681957.1 and WP_004686040.1 and WP_004686715.1.
- ATP [cytosol] + H2O [cytosol] + L-Glutamate [extracellular space] -> ADP [cytosol] + L-Glutamate [cytosol] + H+ [cytosol] + Phosphate [cytosol]. L-glutamate transport via ABC system (EC 3.6.3.21), encoded by WP_002965021.1 and WP_004686715.1.
- ATP [cytosol] + H2O [cytosol] + Glycine betaine [extracellular space] -> ADP [cytosol] + Glycine betaine [cytosol] + H+ [cytosol] + Phosphate [cytosol]. Glycine betaine transport via ABC system, encoded by WP_002969733.1 and WP_002971682.1 and WP_004684707.1 and WP_004684708.1.
- Glycine betaine [extracellular space] + H+ [extracellular space] <-> Glycine betaine [cytosol] + H+ [cytosol]. Glycine betaine transport via proton symport, reversible, no gene assigned.
- ATP [cytosol] + H2O [cytosol] + Glycerol 3-phosphate [extracellular space] -> ADP [cytosol] + Glycerol 3-phosphate [cytosol] + H+ [cytosol] + Phosphate [cytosol]. Sn-Glycerol 3-phosphate transport via ABC system (EC 3.6.3.20), encoded by WP_004681934.1 and WP_004681935.1 and WP_004681937.1 and WP_005971262.1.
- ATP [cytosol] + H2O [cytosol] + Hexanesulfonate [extracellular space] -> ADP [cytosol] + H+ [cytosol] + Phosphate [cytosol] + Hexanesulfonate [cytosol]. Hexanesulfonate transport via ABC system, encoded by WP_002967147.1 and WP_004686098.1 and WP_004686821.1.
- Hg2+ [extracellular space] <-> Hg2+ [cytosol]. Mercury transport, no gene assigned.
- H+ [extracellular space] + 4-Hydroxyphenylacetate [extracellular space] <-> H+ [cytosol] + 4-Hydroxyphenylacetate [cytosol]. Ydroxyphenylacetate transport in via proton symporter, encoded by WP_005971960.1.
- ATP [cytosol] + H2O [cytosol] + L-Isoleucine [extracellular space] -> ADP [cytosol] + H+ [cytosol] + L-Isoleucine [cytosol] + Phosphate [cytosol]. L-isoleucine transport via ABC system, encoded by WP_002966212.1 and WP_002971304.1 and WP_004681099.1 and WP_004681102.1 and WP_004682349.1.
- ATP [cytosol] + H2O [cytosol] + L-Leucine [extracellular space] -> ADP [cytosol] + H+ [cytosol] + L-Leucine [cytosol] + Phosphate [cytosol]. L-leucine transport via ABC system, encoded by WP_002966212.1 and WP_002971304.1 and WP_004681099.1 and WP_004681102.1 and WP_004682349.1.
- L-Lysine [cytosol] + H+ [extracellular space] -> H+ [cytosol] + L-Lysine [extracellular space]. L lysine transport out via proton antiport reversible, encoded by WP_004684637.1.
- ATP [cytosol] + H2O [cytosol] + Maltoheptaose [extracellular space] -> ADP [cytosol] + H+ [cytosol] + Maltoheptaose [cytosol] + Phosphate [cytosol]. MALTHPabc, encoded by WP_004681627.1 and WP_004681937.1 and WP_004686758.1.
- ATP [cytosol] + H2O [cytosol] + L-Methionine [extracellular space] -> ADP [cytosol] + H+ [cytosol] + L-Methionine [cytosol] + Phosphate [cytosol]. L-methionine transport via ABC system, encoded by WP_002965687.1 and WP_004682356.1 and WP_004684587.1.
- Magnesium [extracellular space] -> Magnesium [cytosol]. Magnesium transport in/out via permease (no H+), encoded by WP_004682253.1.
- H+ [extracellular space] + Mn2+ [extracellular space] -> H+ [cytosol] + Mn2+ [cytosol]. Manganese transport in via proton symport, encoded by WP_002964549.1.
- ATP [cytosol] + H2O [cytosol] + Methanesulfonate [extracellular space] -> ADP [cytosol] + H+ [cytosol] + Methanesulfonate [cytosol] + Phosphate [cytosol]. Methanesulfonate transport via ABC system, encoded by WP_002967147.1 and WP_004686098.1 and WP_004686821.1.
- Sodium [cytosol] + 2 H+ [extracellular space] -> 2 H+ [cytosol] + Sodium [extracellular space]. Sodium proton antiporter (H:NA is 2), encoded by WP_005969858.1.
- ATP [cytosol] + H2O [cytosol] + Phosphate [extracellular space] -> ADP [cytosol] + H+ [cytosol] + 2 Phosphate [cytosol]. Phosphate transport via ABC system (EC 3.6.3.27), encoded by WP_002965205.1.
- ATP [cytosol] + H2O [cytosol] + Putrescine [extracellular space] -> ADP [cytosol] + H+ [cytosol] + Phosphate [cytosol] + Putrescine [cytosol]. Putrescine transport via ABC system (EC 3.6.3.31), encoded by WP_002964707.1 and WP_002964709.1 and WP_002967857.1 and WP_002967859.1.
- Putrescine [cytosol] + Agmatine [periplasm] <-> Agmatine [cytosol] + Putrescine [periplasm]. Agmatine/putrescine antiporter (periplasm), no gene assigned.
- H+ [extracellular space] + L-Serine [extracellular space] <-> H+ [cytosol] + L-Serine [cytosol]. L serine reversible transport via proton symport, encoded by WP_002966523.1.
- H+ [extracellular space] + Shikimate [extracellular space] <-> H+ [cytosol] + Shikimate [cytosol]. SKMt2, encoded by WP_002965935.1.
- Sulfur [extracellular space] <-> Sulfur [cytosol]. Sulfur diffusion, spontaneous (no gene).
- ATP [cytosol] + H2O [cytosol] + Sulfate [extracellular space] -> ADP [cytosol] + H+ [cytosol] + Phosphate [cytosol] + Sulfate [cytosol]. Sulfate transport via ABC system (EC 3.6.3.25), encoded by WP_002965359.1 and WP_002966872.1 and WP_004683971.1 and WP_004683972.1.
- ATP [cytosol] + H2O [cytosol] + Taurine [extracellular space] -> ADP [cytosol] + H+ [cytosol] + Phosphate [cytosol] + Taurine [cytosol]. Taurine transport via ABC system (EC 3.6.3.36), encoded by WP_002967147.1 and WP_004686098.1 and WP_004686821.1.
- ATP [cytosol] + H2O [cytosol] + Thiamin [extracellular space] -> ADP [cytosol] + H+ [cytosol] + Phosphate [cytosol] + Thiamin [cytosol]. Thiamine transport via ABC system, encoded by WP_002964843.1 and WP_004684204.1 and WP_005970857.1.
- H+ [extracellular space] + Thymine [extracellular space] <-> H+ [cytosol] + Thymine [cytosol]. Thymine transport inout via proton symport, no gene assigned.
- ATP [cytosol] + H2O [cytosol] + Trehalose [extracellular space] -> ADP [cytosol] + H+ [cytosol] + Phosphate [cytosol] + Trehalose [cytosol]. Trehalose  transport via ABC system, encoded by WP_004681627.1 and WP_004681937.1 and WP_004686758.1.
- ATP [cytosol] + H2O [cytosol] + Thiosulfate [extracellular space] -> ADP [cytosol] + H+ [cytosol] + Phosphate [cytosol] + Thiosulfate [cytosol]. Thiosulfate transport via ABC system (EC 3.6.3.25), encoded by (WP_002965359.1 and WP_002966872.1 and WP_004683971.1 and WP_004683972.1) or (WP_002965359.1 and WP_002966872.1 and WP_004683971.1 and WP_004684652.1).
- H+ [extracellular space] + Uracil [extracellular space] -> H+ [cytosol] + Uracil [cytosol]. Uracil transport in via proton symport, encoded by WP_004681807.1.
- ATP [cytosol] + H2O [cytosol] + L-Valine [extracellular space] -> ADP [cytosol] + H+ [cytosol] + Phosphate [cytosol] + L-Valine [cytosol]. L-valine transport via ABC system, encoded by WP_002966212.1 and WP_002971304.1 and WP_004681099.1 and WP_004681102.1 and WP_004682349.1.
- ATP [cytosol] + H2O [cytosol] + D-Xylose [extracellular space] -> ADP [cytosol] + H+ [cytosol] + Phosphate [cytosol] + D-Xylose [cytosol]. D-xylose transport via ABC system, encoded by (WP_002968181.1 and WP_004681017.1 and WP_004681019.1) or (WP_004681627.1 and WP_004681937.1 and WP_004686758.1) or (WP_004682403.1 and WP_005968076.1 and WP_006641152.1).
- H+ [extracellular space] + D-Xylose [extracellular space] -> H+ [cytosol] + D-Xylose [cytosol]. D-xylose transport in via proton symport, encoded by WP_002963966.1.
- Zinc [cytosol] + H+ [extracellular space] + Potassium [extracellular space] -> H+ [cytosol] + Potassium [cytosol] + Zinc [extracellular space]. Zinc transport out via antiport, encoded by WP_004686567.1.
- ATP [cytosol] + H2O [cytosol] + D-Ribose [extracellular space] -> ADP [cytosol] + H+ [cytosol] + Phosphate [cytosol] + D-Ribose [cytosol]. D-ribose transport via ABC system (EC 3.6.3.17), encoded by (WP_004681627.1 and WP_004681937.1 and WP_004686758.1) or (WP_002964452.1 and WP_002964728.1 and WP_004682332.1 and WP_004684116.1) or (WP_002964452.1 and WP_002965788.1 and WP_002969455.1 and WP_015898828.1).
- ATP [cytosol] + H2O [cytosol] + D-Ribose [cytosol] -> ADP [cytosol] + H+ [cytosol] + Phosphate [cytosol] + D-Ribose [extracellular space]. D ribose transport out via ABC system, encoded by WP_002964452.1 and WP_002964728.1 and WP_004682332.1 and WP_004684116.1.

Subsystem: Transport